Organism: Chitinophaga lutea. Proteins placed by automatic annotation (unreviewed entries).

Sub-pathway: L-homocysteine from S-adenosyl-L-homocysteine
Step 1 of 1: adenosylhomocysteinase (EC 3.13.2.1). Genes: ahcY (EGT74_01205, A0A3N4PTQ0)
  S-adenosyl-L-homocysteine + H2O = L-homocysteine + adenosine [RHEA:21708]

Pathway: L-homocysteine biosynthesis (amino-acid biosynthesis) in Chitinophaga lutea.
